Organism: Phyllostachys edulis
Source: MapMan bin assignment (PLAZA 5.0)

Genes assigned to this bin (2):
- PH02Gene38833
- PH02Gene13160

MapMan bin: Protein modification > glycosylation > N-linked glycosylation > dolichol-phosphate-linked oligosaccharide precursor assembly > ALG13-ALG14 UDP-N-acetylglucosamine transferase heterodimer > catalytic component ALG13
Identifier: 18.1.1.4.2.1
Parent bin: Protein modification > glycosylation > N-linked glycosylation > dolichol-phosphate-linked oligosaccharide precursor assembly > ALG13-ALG14 UDP-N-acetylglucosamine transferase heterodimer
